SIAH1: predicted functional interactions
Reactome functional interaction network. Organism: Homo sapiens.

- SIAH1 has a predicted functional interaction (classifier score) with DAB1 (0.91), GAPDH (0.91), HIPK2 (0.89), SH3RF1 (0.91).